Organism: Duffyella gerundensis. Proteins placed by automatic annotation (unreviewed entries).

Sub-pathway: agmatine from L-arginine
Step 1 of 1: arginine decarboxylase (EC 4.1.1.19). Genes: speA (EM595_2915, A0A0U5L2Y1)
  L-arginine + H(+) = agmatine + CO2 [RHEA:17641]

Pathway: agmatine biosynthesis (amine and polyamine biosynthesis) in Duffyella gerundensis.
